CDP-diacylglycerol biosynthesis in Saccharomonospora amisosensis

Class: Phospholipid metabolism. Proteins placed by automatic annotation (unreviewed entries).

Sub-pathway: CDP-diacylglycerol from sn-glycerol 3-phosphate
Step 3 of 3: phosphatidate cytidylyltransferase (EC 2.7.7.41). Genes: FHU38_003916 (A0A7X5ZS54)
  a 1,2-diacyl-sn-glycero-3-phosphate + CTP + H(+) = a CDP-1,2-diacyl-sn-glycerol + diphosphate [RHEA:16229]
